Pathway: Toluene degradation - Shewanella aestuarii
KEGG pathway saes00623
Organism: Shewanella aestuarii (Prokaryotes > Bacteria > other Gammaproteobacteria > Shewanella)
Projected from a reference pathway through KEGG orthologs, so not all of it need apply to this organism.
Class: Metabolism > Xenobiotics biodegradation and metabolism

Reactions:
* 3-Chloro-2-methyldienelactone => 3-Chloro-2-methylmaleylacetate. 3-Chloro-2-methyldienelactone + H2O <=> 3-Chloro-2-methylmaleylacetate (R09220, EC 3.1.1.45). Catalysed by carboxymethylenebutenolidase: HBH39_15315.
* 2-Chloro-5-methyl-cis-dienelactone => 2-Chloro-5-methylmaleylacetate. 2-Chloro-5-methyl-cis-dienelactone + H2O <=> 2-Chloro-5-methylmaleylacetate (R09222, EC 3.1.1.45). Catalysed by carboxymethylenebutenolidase: HBH39_15315.
